Pyridoxine 5'-phosphate biosynthesis in Propionimicrobium lymphophilum ACS-093-V-SCH5

Class: Cofactor biosynthesis. Proteins placed by automatic annotation (unreviewed entries).

Sub-pathway: pyridoxine 5'-phosphate from D-erythrose 4-phosphate
Step 3 of 5: phosphoserine transaminase (EC 2.6.1.52). Genes: serC (HMPREF9306_00092, S2WMZ1)
  4-(phosphooxy)-L-threonine + 2-oxoglutarate = (R)-3-hydroxy-2-oxo-4-phosphooxybutanoate + L-glutamate [RHEA:16573]
  O-phospho-L-serine + 2-oxoglutarate = 3-phosphooxypyruvate + L-glutamate [RHEA:14329]
